Target: MAP4K4
Organism: Homo sapiens
Evidence: text mining, prediction, high-throughput screens or automatic expansion of pathway diagrams; not curated as such by hand
Identifier: O95819
Protein name: Mitogen-activated protein kinase kinase kinase kinase 4

Text-mined or predicted regulation:
1. CDK1 (Cyclin-dependent kinase 1) acts on MAP4K4 [NetworKIN; PMID 17570479]
2. CSNK2A2 (Casein kinase II subunit alpha') acts on MAP4K4 [NetworKIN; PMID 17570479]
3. GSK3B (Glycogen synthase kinase-3 beta) acts on MAP4K4 [NetworKIN; PMID 17570479]
4. MAPK8 (Mitogen-activated protein kinase 8) acts on MAP4K4 [NetworKIN; PMID 17570479]
5. MAPK9 (Mitogen-activated protein kinase 9) acts on MAP4K4 [NetworKIN; PMID 17570479]
6. PRKG1 (cGMP-dependent protein kinase 1) acts on MAP4K4 [NetworKIN; PMID 17570479]
7. TAOK1 (Serine/threonine-protein kinase TAO1) acts on MAP4K4 [Sparser; PMID 31042012]
8. TP53 (Cellular tumor antigen p53) induces transcription of MAP4K4 [ExTRI, PAZAR, ReMap, DoRothEA confidence B; PMID 15958553, 17113036]
9. AR (Androgen receptor) regulates transcription of MAP4K4 [HTRIdb, ReMap, DoRothEA confidence D; PMID 20610535]
10. CEBPB (CCAAT/enhancer-binding protein beta) induces transcription of MAP4K4 [ExTRI, ReMap, DoRothEA confidence D; PMID 16461467]
11. NKX3-1 (Homeobox protein Nkx-3.1) induces transcription of MAP4K4 [ExTRI; PMID 17113036]
12. Transcription factors without a cited paper, each regulates transcription of MAP4K4: AHR, RFX5, TEAD4, TWIST1, ZNF143 [ARACNe-GTEx, ReMap, DoRothEA confidence C]; ARID2, ARID3A, ATF3, ATF7, BACH2, BATF, BCL11A, BCL6, BHLHE22, BMAL1, CREB1, DUX4, EBF1, ELF3, FOS, FOSL2, FOXA2, FOXO1, FOXP1, GATA1, HHEX, HMBOX1, HNF1B, HNF4G, HOXB13, IKZF1, IRF1, IRF4, JUN, JUNB, JUND, KLF4, KLF6, MAF, MAFB, MAFK, MAX, MEF2A, MEF2C, MEIS1, MYOD1, NANOG, NFE2, NFKB2, NR2F6, ONECUT1, PBX2, PBX3, PDX1, POU2F2, POU5F1, PROX1, RBPJ, RELA, RUNX2, RUNX3, RXRA, SMAD1, SNAI2, SOX2, SPIB, STAT3, STAT5B, TAL1, TBX21, TCF12, TEAD1, TFAP4, TP63, TP73, USF1, XBP1, YY1, ZNF175, ZNF750 [ReMap, DoRothEA confidence D]; CEBPA, CTCF, FOXA1, GATA2, HNF4A, MITF, SPI1 [PAZAR, ReMap, DoRothEA confidence B]; E2F1, EGR1, PRDM14, STAT1, TFAP2C [PAZAR, DoRothEA confidence D]; ERG, MYB, ZNF384 [HOCOMOCO, ReMap, DoRothEA confidence C]; ETS1 [ARACNe-GTEx, PAZAR, DoRothEA confidence D]; GATA3 [HOCOMOCO, PAZAR, ReMap, DoRothEA confidence B]; GRHL2, MYBL2, SOX11, SOX13 [JASPAR, ReMap, DoRothEA confidence C]; RUNX1 [ARACNe-GTEx, PAZAR, ReMap, DoRothEA confidence B]; SMAD3 [ARACNe-GTEx, JASPAR, ReMap, DoRothEA confidence B]
13. Phosphorylation at Thr187 by TAOK1 [Sparser; PMID 31042012]
14. Phosphorylation at Ser629 by PRKG1 [KEA; PMID 17570479]
15. Phosphorylation at Ser631 by CDK1 [KEA; PMID 17570479]; GSK3B [KEA; PMID 17570479]; MAPK9 [KEA; PMID 17570479]
16. Phosphorylation at Ser795 by MAPK8 [KEA; PMID 17570479]
17. Phosphorylation at Ser805 by CSNK2A2 [KEA; PMID 17570479]